Glutathione metabolism in Laccaria bicolor (strain S238N-H82 / ATCC MYA-4686)
Subsystem of Path2Models BMID000000141305, a genome-scale metabolic model of Laccaria bicolor (strain S238N-H82 / ATCC MYA-4686). It holds 21 reactions and 26 genes.
The model assigns no subsystems; reactions are grouped by the KEGG pathway of their KEGG reaction, so a group may be only a fragment of its pathway. Arrows are two-way because the pipeline did not curate directions.

- H(+) + 6-O-phosphono-D-glucono-1,5-lactone + NADPH <-> NADP(+) + beta-D-glucose 6-phosphate(2-) in the intracellular. D-glucose-6-phosphate:NADP+ 1-oxidoreductase (EC 1.1.1.49), encoded by LACBIDRAFT_188936. KEGG R00835, R02736.
- CO(2) + D-ribulose 5-phosphate(2-) + NADPH <-> 6-phosphonatooxy-D-gluconate + NADP(+) in the intracellular. 6-phospho-D-gluconate:NADP+ 2-oxidoreductase (decarboxylating) (EC 1.1.1.-, 1.1.1.44), encoded by LACBIDRAFT_293971. KEGG R01528.
- CO(2) + 2-oxoglutarate + NADPH <-> NADP(+) + isocitrate(3-) in the intracellular. Isocitrate:NADP+ oxidoreductase (decarboxylating) (EC 1.1.1.42), encoded by LACBIDRAFT_317084 or LACBIDRAFT_311842 or LACBIDRAFT_311861. KEGG R00267.
- H(+) + glutathione disulfide(2-) + NADPH <-> NADP(+) + 2 glutathione in the intracellular. glutathione:NADP+ oxidoreductase (EC 1.6.4.2, 1.8.1.7), encoded by LbGR. KEGG R00115.
- hydrogen peroxide + 2 glutathione <-> glutathione disulfide(2-) + 2 H2O in the intracellular. glutathione:hydrogen-peroxide oxidoreductase (EC 1.11.1.9), encoded by LbGpx. KEGG R00274.
- H2O + glutathione <-> L-cysteinylglycine + L-glutamate in the intracellular. glutathione gamma-glutamylaminopeptidase (EC 2.3.2.2, 3.4.11.4, 3.4.19.13), encoded by LACBIDRAFT_242632 or LACBIDRAFT_313624. KEGG R00494.
- H(+) + an L-amino acid + glutathione <-> 5-L-glutamyl amino acid + L-cysteinylglycine in the intracellular. glutathione:L-amino-acid 5-glutamyltransferase (EC 2.3.2.2), encoded by LACBIDRAFT_242632 or LACBIDRAFT_313624. KEGG R01262.
- H2O + L-cysteinylglycine <-> glycine + L-cysteine zwitterion in the intracellular. L-cysteinylglycine dipeptidase (EC 3.4.11.1, 3.4.11.2, 3.4.11.23, 3.4.13.-, 3.4.13.18, 3.4.13.3), encoded by LACBIDRAFT_186220. KEGG R00899.
- H(+) + L-gamma-glutamyl-L-cysteinate(1-) + ADP + phosphate <-> ATP + L-cysteine zwitterion + L-glutamate in the intracellular. L-glutamate:L-cysteine gamma-ligase (ADP-forming) (EC 6.3.2.2), encoded by LbGCS. KEGG R00894.
- H2O + R-S-Glutathione <-> H(+) + R-S-Cysteinylglycine + L-glutamate in the intracellular. (5-Glutamyl)-peptide:amino-acid 5-glutamyltransferase (EC 2.3.2.2), encoded by LACBIDRAFT_242632 or LACBIDRAFT_313624. KEGG R03916.
- H2O + R-S-Cysteinylglycine <-> S-alkyl-L-cysteine + glycine in the intracellular. R04951 (EC 3.4.11.1, 3.4.11.2, 3.4.11.23, 3.4.13.-), encoded by LACBIDRAFT_186220. KEGG R04951.
- 2 H2O + ATP + 5-oxo-L-prolinate <-> H(+) + ADP + L-glutamate + phosphate in the intracellular. 5-oxo-L-proline amidohydrolase (ATP-hydrolysing) (EC 3.5.2.9), encoded by LACBIDRAFT_302235 or LACBIDRAFT_318395. KEGG R00251.
- hexyl group + R-S-Glutathione <-> glutathione + RX in the intracellular. RX:glutathione R-transferase (EC 2.5.1.18), encoded by LACBIDRAFT_184665 or LACBIDRAFT_188517 or LACBIDRAFT_242919 or LACBIDRAFT_296671 or LACBIDRAFT_298606 or LACBIDRAFT_299218 or LACBIDRAFT_314362 or LACBIDRAFT_317765 or LACBIDRAFT_319137. KEGG R03522.
- H(+) + trypanothione disulfide(1+) + NADPH <-> trypanothione(1+) + NADP(+) in the intracellular. trypanathione:NADP+ oxidoreductase (EC 1.8.1.12), encoded by LbRNRalpha1 or LbRNRbeta. KEGG R03821.
- H2O + 2'-deoxyribonucleoside diphosphate + trypanothione disulfide(1+) <-> trypanothione(1+) + ribonucleoside diphosphate in the intracellular. 2'-deoxyribonucleoside-diphosphate:trypanothione-disulfide 2'-oxidoreductase (EC 1.17.4.1), encoded by LbRNRalpha1 or LbRNRbeta. KEGG R08364.
- H2O + trypanothione disulfide(1+) + a primary alcohol <-> trypanothione(1+) + alkyl hydroperoxide in the intracellular. trypanothione:hydroperoxide oxidoreductase (EC 1.11.1.15), encoded by LbRNRalpha1 or LbRNRbeta. KEGG R08362.
- H2O + 2'-deoxyribonucleoside diphosphate + Tryparedoxin disulfide <-> ribonucleoside diphosphate + Tryparedoxin in the intracellular. 2'-deoxyribonucleoside-diphosphate:tryparedoxin-disulfide 2'-oxidoreductase (EC 1.17.4.1), encoded by LbRNRalpha1 or LbRNRbeta. KEGG R08363.
- H(+) + L-ornithinium(1+) <-> putrescine + CO(2) in the intracellular. L-ornithine carboxy-lyase (putrescine-forming) (EC 4.1.1.17), encoded by LACBIDRAFT_190490. KEGG R00670.
- H(+) + spermidine(3+) + 5'-S-methyl-5'-thioadenosine <-> putrescine + S-adenosylmethioninaminium in the intracellular. S-adenosylmethioninamine:putrescine 3-aminopropyltransferase (EC 2.5.1.16), encoded by LACBIDRAFT_177008. KEGG R01920.
- H(+) + 5'-S-methyl-5'-thioadenosine + spermine(4+) <-> spermidine(3+) + S-adenosylmethioninaminium in the intracellular. S-adenosylmethioninamine:spermidine 3-aminopropyltransferase (EC 2.5.1.16, 2.5.1.22), encoded by LACBIDRAFT_177008. KEGG R02869.
- H(+) + 5'-S-methyl-5'-thioadenosine + aminopropylcadaverine <-> S-adenosylmethioninaminium + cadaverine in the intracellular. S-adenosylmethioninamine:cadaverine 3-aminopropyltransferase (EC 2.5.1.16), encoded by LACBIDRAFT_177008. KEGG R08359.

Genes: LACBIDRAFT_293971, LACBIDRAFT_188936, LACBIDRAFT_177008, LACBIDRAFT_190490, LACBIDRAFT_242632, LACBIDRAFT_313624, LbGpx, LACBIDRAFT_317084, LACBIDRAFT_311842, LACBIDRAFT_311861, LbGCS, LACBIDRAFT_302235, LACBIDRAFT_318395, LACBIDRAFT_184665, LACBIDRAFT_188517, LACBIDRAFT_242919, LACBIDRAFT_296671, LACBIDRAFT_298606, LACBIDRAFT_299218, LACBIDRAFT_314362, LACBIDRAFT_317765, LACBIDRAFT_319137, LbGR, LbRNRalpha1, LbRNRbeta, LACBIDRAFT_186220